Deubiquitination

Organism: Saccharomyces cerevisiae
Source: Reactome R-SCE-5688426; GO: protein deubiquitination (GO:0016579)

Inferred computationally, by protein orthology, from the curated human pathway; names of forms and residue numbers follow that pathway's proteins.

Evidence (PubMed): 12944365, 19243136, 3025210, 23463011, 22201797, 15571815, 16325574, 20418328, 9034192, 20074029, 23845989, 23219552

Part of: Post-translational protein modification
Sub-pathways:
- Ovarian tumor domain proteases
- UCH proteinases
- Ub-specific processing proteases

Genes (sub-pathways included) (34): CDC48, OTU1, PRE1, PRE10, PRE2, PRE3, PRE4, PRE5, PRE6, PRE8, PRE9, PUP1, PUP2, PUP3, RPN1, RPN11, RPN12, RPN2, RPN3, RPN5, RPN6, RPN7, RPN8, RPN9, RPT1, RPT2, RPT3, RPT4, RPT5, RPT6, RUB1, SCL1, UBP6, YUH1